Cysteine biosynthesis in Aeropyrum pernix K1

Genome GCF_000011125.1 (Crenarchaeota); 4 of 8 orthologous groups present.

- MET3, Sulfate adenylyltransferase small subunit (COG2046; EC 2.7.7.4): APE_RS04130 (WP_010866222.1, 383 aa)
- CysC, Adenylylsulfate kinase (COG0529; EC 2.7.1.25): APE_RS04115 (WP_010866220.1, 183 aa)
- CysH, Phosphoadenylyl sulfate (PAPS) reductase (COG0175; EC 1.8.4.8): APE_RS06960 (WP_010866778.1, 464 aa)
- CysK, Cysteine synthase (COG0031; EC 2.5.1.47): APE_RS04220 (WP_010866241.1, 389 aa), APE_RS05355 (WP_010866467.1, 389 aa)
Not found in this genome: CysN (COG2895), CysJ (COG0369), CysI (COG0155), CysE (COG1045)
